ecModel_batch_improved (Yeast-Species-GEMs, ec_Tetrapisispora_phaffii_GEM): Inositol phosphate metabolism (part 2 of 2)
Organism: Tetrapisispora phaffii
211 reactions and 22 genes.

reaction | equation | compartment | EC | gene rule | PMID
r_3151: PI 4-P phosphatase (1-18:1, 2-18:1), cell envelope | 1-phosphatidyl-1D-myo-inositol 4-phosphate (1-18:1, 2-18:1) + H2O -> 1-phosphatidyl-1D-myo-inositol (1-18:1, 2-18:1) + phosphate | cell envelope | 3.1.3.-, 3.1.3.36 | G8BPN7_TETPH or G8BV77_TETPH or G8BZV2_TETPH | -
r_3184: PI 3,5-P2 phosphatase (1-16:0, 2-16:1), cytoplasm | H2O + 1-phosphatidyl-1D-myo-inositol 3,5-bisphosphate (1-16:0, 2-16:1) -> phosphate + 1-phosphatidyl-1D-myo-inositol 3-phosphate (1-16:0, 2-16:1) | cytoplasm | 3.1.3.-, 3.1.3.36 | G8BPN7_TETPH or G8BV77_TETPH or G8BZV2_TETPH | -
r_3120: PI 3-P phosphatase (1-16:0, 2-16:1), cytoplasm | H2O + 1-phosphatidyl-1D-myo-inositol 3-phosphate (1-16:0, 2-16:1) -> phosphate + 1-phosphatidyl-1D-myo-inositol (1-16:0, 2-16:1) | cytoplasm | 3.1.3.-, 3.1.3.36, 3.1.3.64 | G8BPN7_TETPH or G8BV77_TETPH or G8BY17_TETPH or G8BZV2_TETPH | -
r_3185: PI 3,5-P2 phosphatase (1-16:1, 2-16:1), cytoplasm | H2O + 1-phosphatidyl-1D-myo-inositol 3,5-bisphosphate (1-16:1, 2-16:1) -> phosphate + 1-phosphatidyl-1D-myo-inositol 3-phosphate (1-16:1, 2-16:1) | cytoplasm | 3.1.3.-, 3.1.3.36 | G8BPN7_TETPH or G8BV77_TETPH or G8BZV2_TETPH | -
r_3121: PI 3-P phosphatase (1-16:1, 2-16:1), cytoplasm | H2O + 1-phosphatidyl-1D-myo-inositol 3-phosphate (1-16:1, 2-16:1) -> phosphate + 1-phosphatidyl-1D-myo-inositol (1-16:1, 2-16:1) | cytoplasm | 3.1.3.-, 3.1.3.36, 3.1.3.64 | G8BPN7_TETPH or G8BV77_TETPH or G8BY17_TETPH or G8BZV2_TETPH | -
r_3186: PI 3,5-P2 phosphatase (1-18:0, 2-16:1), cytoplasm | H2O + 1-phosphatidyl-1D-myo-inositol 3,5-bisphosphate (1-18:0, 2-16:1) -> phosphate + 1-phosphatidyl-1D-myo-inositol 3-phosphate (1-18:0, 2-16:1) | cytoplasm | 3.1.3.-, 3.1.3.36 | G8BPN7_TETPH or G8BV77_TETPH or G8BZV2_TETPH | -
r_3122: PI 3-P phosphatase (1-18:0, 2-16:1), cytoplasm | H2O + 1-phosphatidyl-1D-myo-inositol 3-phosphate (1-18:0, 2-16:1) -> phosphate + 1-phosphatidyl-1D-myo-inositol (1-18:0, 2-16:1) | cytoplasm | 3.1.3.-, 3.1.3.36, 3.1.3.64 | G8BPN7_TETPH or G8BV77_TETPH or G8BY17_TETPH or G8BZV2_TETPH | -
r_3187: PI 3,5-P2 phosphatase (1-18:1, 2-16:1), cytoplasm | H2O + 1-phosphatidyl-1D-myo-inositol 3,5-bisphosphate (1-18:1, 2-16:1) -> phosphate + 1-phosphatidyl-1D-myo-inositol 3-phosphate (1-18:1, 2-16:1) | cytoplasm | 3.1.3.-, 3.1.3.36 | G8BPN7_TETPH or G8BV77_TETPH or G8BZV2_TETPH | -
r_3123: PI 3-P phosphatase (1-18:1, 2-16:1), cytoplasm | H2O + 1-phosphatidyl-1D-myo-inositol 3-phosphate (1-18:1, 2-16:1) -> phosphate + 1-phosphatidyl-1D-myo-inositol (1-18:1, 2-16:1) | cytoplasm | 3.1.3.-, 3.1.3.36, 3.1.3.64 | G8BPN7_TETPH or G8BV77_TETPH or G8BY17_TETPH or G8BZV2_TETPH | -
r_3188: PI 3,5-P2 phosphatase (1-16:0, 2-18:1), cytoplasm | H2O + 1-phosphatidyl-1D-myo-inositol 3,5-bisphosphate (1-16:0, 2-18:1) -> phosphate + 1-phosphatidyl-1D-myo-inositol 3-phosphate (1-16:0, 2-18:1) | cytoplasm | 3.1.3.-, 3.1.3.36 | G8BPN7_TETPH or G8BV77_TETPH or G8BZV2_TETPH | -
r_3124: PI 3-P phosphatase (1-16:0, 2-18:1), cytoplasm | H2O + 1-phosphatidyl-1D-myo-inositol 3-phosphate (1-16:0, 2-18:1) -> phosphate + 1-phosphatidyl-1D-myo-inositol (1-16:0, 2-18:1) | cytoplasm | 3.1.3.-, 3.1.3.36, 3.1.3.64 | G8BPN7_TETPH or G8BV77_TETPH or G8BY17_TETPH or G8BZV2_TETPH | -
r_3189: PI 3,5-P2 phosphatase (1-16:1, 2-18:1), cytoplasm | H2O + 1-phosphatidyl-1D-myo-inositol 3,5-bisphosphate (1-16:1, 2-18:1) -> phosphate + 1-phosphatidyl-1D-myo-inositol 3-phosphate (1-16:1, 2-18:1) | cytoplasm | 3.1.3.-, 3.1.3.36 | G8BPN7_TETPH or G8BV77_TETPH or G8BZV2_TETPH | -
r_3125: PI 3-P phosphatase (1-16:1, 2-18:1), cytoplasm | H2O + 1-phosphatidyl-1D-myo-inositol 3-phosphate (1-16:1, 2-18:1) -> phosphate + 1-phosphatidyl-1D-myo-inositol (1-16:1, 2-18:1) | cytoplasm | 3.1.3.-, 3.1.3.36, 3.1.3.64 | G8BPN7_TETPH or G8BV77_TETPH or G8BY17_TETPH or G8BZV2_TETPH | -
r_3190: PI 3,5-P2 phosphatase (1-18:0, 2-18:1), cytoplasm | H2O + 1-phosphatidyl-1D-myo-inositol 3,5-bisphosphate (1-18:0, 2-18:1) -> phosphate + 1-phosphatidyl-1D-myo-inositol 3-phosphate (1-18:0, 2-18:1) | cytoplasm | 3.1.3.-, 3.1.3.36 | G8BPN7_TETPH or G8BV77_TETPH or G8BZV2_TETPH | -
r_3126: PI 3-P phosphatase (1-18:0, 2-18:1), cytoplasm | H2O + 1-phosphatidyl-1D-myo-inositol 3-phosphate (1-18:0, 2-18:1) -> phosphate + 1-phosphatidyl-1D-myo-inositol (1-18:0, 2-18:1) | cytoplasm | 3.1.3.-, 3.1.3.36, 3.1.3.64 | G8BPN7_TETPH or G8BV77_TETPH or G8BY17_TETPH or G8BZV2_TETPH | -
r_3191: PI 3,5-P2 phosphatase (1-18:1, 2-18:1), cytoplasm | H2O + 1-phosphatidyl-1D-myo-inositol 3,5-bisphosphate (1-18:1, 2-18:1) -> phosphate + 1-phosphatidyl-1D-myo-inositol 3-phosphate (1-18:1, 2-18:1) | cytoplasm | 3.1.3.-, 3.1.3.36 | G8BPN7_TETPH or G8BV77_TETPH or G8BZV2_TETPH | -
r_3127: PI 3-P phosphatase (1-18:1, 2-18:1), cytoplasm | H2O + 1-phosphatidyl-1D-myo-inositol 3-phosphate (1-18:1, 2-18:1) -> phosphate + 1-phosphatidyl-1D-myo-inositol (1-18:1, 2-18:1) | cytoplasm | 3.1.3.-, 3.1.3.36, 3.1.3.64 | G8BPN7_TETPH or G8BV77_TETPH or G8BY17_TETPH or G8BZV2_TETPH | -
r_3200: PI 4,5-P2 phosphatase (1-16:0, 2-16:1), cytoplasm | H2O + 1-phosphatidyl-1D-myo-inositol 4,5-bisphosphate (1-16:0, 2-16:1) -> phosphate + 1-phosphatidyl-1D-myo-inositol 4-phosphate (1-16:0, 2-16:1) | cytoplasm | 3.1.3.-, 3.1.3.36 | G8BPN7_TETPH or G8BV77_TETPH or G8BZV2_TETPH | -
r_3152: PI 4-P phosphatase (1-16:0, 2-16:1), cytoplasm | H2O + 1-phosphatidyl-1D-myo-inositol 4-phosphate (1-16:0, 2-16:1) -> phosphate + 1-phosphatidyl-1D-myo-inositol (1-16:0, 2-16:1) | cytoplasm | 3.1.3.-, 3.1.3.36 | G8BPN7_TETPH or G8BV77_TETPH or G8BZV2_TETPH | -
r_3201: PI 4,5-P2 phosphatase (1-16:1, 2-16:1), cytoplasm | H2O + 1-phosphatidyl-1D-myo-inositol 4,5-bisphosphate (1-16:1, 2-16:1) -> phosphate + 1-phosphatidyl-1D-myo-inositol 4-phosphate (1-16:1, 2-16:1) | cytoplasm | 3.1.3.-, 3.1.3.36 | G8BPN7_TETPH or G8BV77_TETPH or G8BZV2_TETPH | -
r_3153: PI 4-P phosphatase (1-16:1, 2-16:1), cytoplasm | H2O + 1-phosphatidyl-1D-myo-inositol 4-phosphate (1-16:1, 2-16:1) -> phosphate + 1-phosphatidyl-1D-myo-inositol (1-16:1, 2-16:1) | cytoplasm | 3.1.3.-, 3.1.3.36 | G8BPN7_TETPH or G8BV77_TETPH or G8BZV2_TETPH | -
r_3202: PI 4,5-P2 phosphatase (1-18:0, 2-16:1), cytoplasm | H2O + 1-phosphatidyl-1D-myo-inositol 4,5-bisphosphate (1-18:0, 2-16:1) -> phosphate + 1-phosphatidyl-1D-myo-inositol 4-phosphate (1-18:0, 2-16:1) | cytoplasm | 3.1.3.-, 3.1.3.36 | G8BPN7_TETPH or G8BV77_TETPH or G8BZV2_TETPH | -
r_3154: PI 4-P phosphatase (1-18:0, 2-16:1), cytoplasm | H2O + 1-phosphatidyl-1D-myo-inositol 4-phosphate (1-18:0, 2-16:1) -> phosphate + 1-phosphatidyl-1D-myo-inositol (1-18:0, 2-16:1) | cytoplasm | 3.1.3.-, 3.1.3.36 | G8BPN7_TETPH or G8BV77_TETPH or G8BZV2_TETPH | -
r_3203: PI 4,5-P2 phosphatase (1-18:1, 2-16:1), cytoplasm | H2O + 1-phosphatidyl-1D-myo-inositol 4,5-bisphosphate (1-18:1, 2-16:1) -> phosphate + 1-phosphatidyl-1D-myo-inositol 4-phosphate (1-18:1, 2-16:1) | cytoplasm | 3.1.3.-, 3.1.3.36 | G8BPN7_TETPH or G8BV77_TETPH or G8BZV2_TETPH | -
r_3155: PI 4-P phosphatase (1-18:1, 2-16:1), cytoplasm | H2O + 1-phosphatidyl-1D-myo-inositol 4-phosphate (1-18:1, 2-16:1) -> phosphate + 1-phosphatidyl-1D-myo-inositol (1-18:1, 2-16:1) | cytoplasm | 3.1.3.-, 3.1.3.36 | G8BPN7_TETPH or G8BV77_TETPH or G8BZV2_TETPH | -
r_3204: PI 4,5-P2 phosphatase (1-16:0, 2-18:1), cytoplasm | H2O + 1-phosphatidyl-1D-myo-inositol 4,5-bisphosphate (1-16:0, 2-18:1) -> phosphate + 1-phosphatidyl-1D-myo-inositol 4-phosphate (1-16:0, 2-18:1) | cytoplasm | 3.1.3.-, 3.1.3.36 | G8BPN7_TETPH or G8BV77_TETPH or G8BZV2_TETPH | -
r_3156: PI 4-P phosphatase (1-16:0, 2-18:1), cytoplasm | H2O + 1-phosphatidyl-1D-myo-inositol 4-phosphate (1-16:0, 2-18:1) -> phosphate + 1-phosphatidyl-1D-myo-inositol (1-16:0, 2-18:1) | cytoplasm | 3.1.3.-, 3.1.3.36 | G8BPN7_TETPH or G8BV77_TETPH or G8BZV2_TETPH | -
r_3205: PI 4,5-P2 phosphatase (1-16:1, 2-18:1), cytoplasm | H2O + 1-phosphatidyl-1D-myo-inositol 4,5-bisphosphate (1-16:1, 2-18:1) -> phosphate + 1-phosphatidyl-1D-myo-inositol 4-phosphate (1-16:1, 2-18:1) | cytoplasm | 3.1.3.-, 3.1.3.36 | G8BPN7_TETPH or G8BV77_TETPH or G8BZV2_TETPH | -
r_3157: PI 4-P phosphatase (1-16:1, 2-18:1), cytoplasm | H2O + 1-phosphatidyl-1D-myo-inositol 4-phosphate (1-16:1, 2-18:1) -> phosphate + 1-phosphatidyl-1D-myo-inositol (1-16:1, 2-18:1) | cytoplasm | 3.1.3.-, 3.1.3.36 | G8BPN7_TETPH or G8BV77_TETPH or G8BZV2_TETPH | -
r_3206: PI 4,5-P2 phosphatase (1-18:0, 2-18:1), cytoplasm | H2O + 1-phosphatidyl-1D-myo-inositol 4,5-bisphosphate (1-18:0, 2-18:1) -> phosphate + 1-phosphatidyl-1D-myo-inositol 4-phosphate (1-18:0, 2-18:1) | cytoplasm | 3.1.3.-, 3.1.3.36 | G8BPN7_TETPH or G8BV77_TETPH or G8BZV2_TETPH | -
r_3158: PI 4-P phosphatase (1-18:0, 2-18:1), cytoplasm | H2O + 1-phosphatidyl-1D-myo-inositol 4-phosphate (1-18:0, 2-18:1) -> phosphate + 1-phosphatidyl-1D-myo-inositol (1-18:0, 2-18:1) | cytoplasm | 3.1.3.-, 3.1.3.36 | G8BPN7_TETPH or G8BV77_TETPH or G8BZV2_TETPH | -
r_3207: PI 4,5-P2 phosphatase (1-18:1, 2-18:1), cytoplasm | H2O + 1-phosphatidyl-1D-myo-inositol 4,5-bisphosphate (1-18:1, 2-18:1) -> phosphate + 1-phosphatidyl-1D-myo-inositol 4-phosphate (1-18:1, 2-18:1) | cytoplasm | 3.1.3.-, 3.1.3.36 | G8BPN7_TETPH or G8BV77_TETPH or G8BZV2_TETPH | -
r_3159: PI 4-P phosphatase (1-18:1, 2-18:1), cytoplasm | H2O + 1-phosphatidyl-1D-myo-inositol 4-phosphate (1-18:1, 2-18:1) -> phosphate + 1-phosphatidyl-1D-myo-inositol (1-18:1, 2-18:1) | cytoplasm | 3.1.3.-, 3.1.3.36 | G8BPN7_TETPH or G8BV77_TETPH or G8BZV2_TETPH | -
r_3208: PI 4,5-P2 phosphatase (1-16:0, 2-16:1), ER membrane | H2O + 1-phosphatidyl-1D-myo-inositol 4,5-bisphosphate (1-16:0, 2-16:1) -> phosphate + 1-phosphatidyl-1D-myo-inositol 4-phosphate (1-16:0, 2-16:1) | endoplasmic reticulum membrane | 3.1.3.36 | G8BMP6_TETPH | -
r_3160: PI 4-P phosphatase (1-16:0, 2-16:1), ER membrane | H2O + 1-phosphatidyl-1D-myo-inositol 4-phosphate (1-16:0, 2-16:1) -> phosphate + 1-phosphatidyl-1D-myo-inositol (1-16:0, 2-16:1) | endoplasmic reticulum membrane | 3.1.3.- | G8BUQ8_TETPH | -
r_3209: PI 4,5-P2 phosphatase (1-16:1, 2-16:1), ER membrane | H2O + 1-phosphatidyl-1D-myo-inositol 4,5-bisphosphate (1-16:1, 2-16:1) -> phosphate + 1-phosphatidyl-1D-myo-inositol 4-phosphate (1-16:1, 2-16:1) | endoplasmic reticulum membrane | 3.1.3.36 | G8BMP6_TETPH | -
r_3161: PI 4-P phosphatase (1-16:1, 2-16:1), ER membrane | H2O + 1-phosphatidyl-1D-myo-inositol 4-phosphate (1-16:1, 2-16:1) -> phosphate + 1-phosphatidyl-1D-myo-inositol (1-16:1, 2-16:1) | endoplasmic reticulum membrane | 3.1.3.- | G8BUQ8_TETPH | -
r_3210: PI 4,5-P2 phosphatase (1-18:0, 2-16:1), ER membrane | H2O + 1-phosphatidyl-1D-myo-inositol 4,5-bisphosphate (1-18:0, 2-16:1) -> phosphate + 1-phosphatidyl-1D-myo-inositol 4-phosphate (1-18:0, 2-16:1) | endoplasmic reticulum membrane | 3.1.3.36 | G8BMP6_TETPH | -
r_3162: PI 4-P phosphatase (1-18:0, 2-16:1), ER membrane | H2O + 1-phosphatidyl-1D-myo-inositol 4-phosphate (1-18:0, 2-16:1) -> phosphate + 1-phosphatidyl-1D-myo-inositol (1-18:0, 2-16:1) | endoplasmic reticulum membrane | 3.1.3.- | G8BUQ8_TETPH | -
r_3211: PI 4,5-P2 phosphatase (1-18:1, 2-16:1), ER membrane | H2O + 1-phosphatidyl-1D-myo-inositol 4,5-bisphosphate (1-18:1, 2-16:1) -> phosphate + 1-phosphatidyl-1D-myo-inositol 4-phosphate (1-18:1, 2-16:1) | endoplasmic reticulum membrane | 3.1.3.36 | G8BMP6_TETPH | -
r_3163: PI 4-P phosphatase (1-18:1, 2-16:1), ER membrane | H2O + 1-phosphatidyl-1D-myo-inositol 4-phosphate (1-18:1, 2-16:1) -> phosphate + 1-phosphatidyl-1D-myo-inositol (1-18:1, 2-16:1) | endoplasmic reticulum membrane | 3.1.3.- | G8BUQ8_TETPH | -
r_3212: PI 4,5-P2 phosphatase (1-16:0, 2-18:1), ER membrane | H2O + 1-phosphatidyl-1D-myo-inositol 4,5-bisphosphate (1-16:0, 2-18:1) -> phosphate + 1-phosphatidyl-1D-myo-inositol 4-phosphate (1-16:0, 2-18:1) | endoplasmic reticulum membrane | 3.1.3.36 | G8BMP6_TETPH | -
r_3164: PI 4-P phosphatase (1-16:0, 2-18:1), ER membrane | H2O + 1-phosphatidyl-1D-myo-inositol 4-phosphate (1-16:0, 2-18:1) -> phosphate + 1-phosphatidyl-1D-myo-inositol (1-16:0, 2-18:1) | endoplasmic reticulum membrane | 3.1.3.- | G8BUQ8_TETPH | -
r_3213: PI 4,5-P2 phosphatase (1-16:1, 2-18:1), ER membrane | H2O + 1-phosphatidyl-1D-myo-inositol 4,5-bisphosphate (1-16:1, 2-18:1) -> phosphate + 1-phosphatidyl-1D-myo-inositol 4-phosphate (1-16:1, 2-18:1) | endoplasmic reticulum membrane | 3.1.3.36 | G8BMP6_TETPH | -
r_3165: PI 4-P phosphatase (1-16:1, 2-18:1), ER membrane | H2O + 1-phosphatidyl-1D-myo-inositol 4-phosphate (1-16:1, 2-18:1) -> phosphate + 1-phosphatidyl-1D-myo-inositol (1-16:1, 2-18:1) | endoplasmic reticulum membrane | 3.1.3.- | G8BUQ8_TETPH | -
r_3214: PI 4,5-P2 phosphatase (1-18:0, 2-18:1), ER membrane | H2O + 1-phosphatidyl-1D-myo-inositol 4,5-bisphosphate (1-18:0, 2-18:1) -> phosphate + 1-phosphatidyl-1D-myo-inositol 4-phosphate (1-18:0, 2-18:1) | endoplasmic reticulum membrane | 3.1.3.36 | G8BMP6_TETPH | -
r_3166: PI 4-P phosphatase (1-18:0, 2-18:1), ER membrane | H2O + 1-phosphatidyl-1D-myo-inositol 4-phosphate (1-18:0, 2-18:1) -> phosphate + 1-phosphatidyl-1D-myo-inositol (1-18:0, 2-18:1) | endoplasmic reticulum membrane | 3.1.3.- | G8BUQ8_TETPH | -
r_3215: PI 4,5-P2 phosphatase (1-18:1, 2-18:1), ER membrane | H2O + 1-phosphatidyl-1D-myo-inositol 4,5-bisphosphate (1-18:1, 2-18:1) -> phosphate + 1-phosphatidyl-1D-myo-inositol 4-phosphate (1-18:1, 2-18:1) | endoplasmic reticulum membrane | 3.1.3.36 | G8BMP6_TETPH | -
r_3167: PI 4-P phosphatase (1-18:1, 2-18:1), ER membrane | H2O + 1-phosphatidyl-1D-myo-inositol 4-phosphate (1-18:1, 2-18:1) -> phosphate + 1-phosphatidyl-1D-myo-inositol (1-18:1, 2-18:1) | endoplasmic reticulum membrane | 3.1.3.- | G8BUQ8_TETPH | -
arm_r_2454: PI synthase (1-16:0, 2-16:1), ER membrane (arm) | CDP-diacylglycerol (1-16:0, 2-16:1) + myo-inositol -> pmet_r_2454 | endoplasmic reticulum membrane | - | G8BT61_TETPH or G8BSV9_TETPH | -
r_2454No1: PI synthase (1-16:0, 2-16:1), ER membrane (No1) | pmet_r_2454 [endoplasmic reticulum membrane] + 0.00061275 prot_G8BT61 [cytoplasm] -> H+ [endoplasmic reticulum membrane] + CMP [endoplasmic reticulum membrane] + 1-phosphatidyl-1D-myo-inositol (1-16:0, 2-16:1) [endoplasmic reticulum membrane] | several | - | G8BT61_TETPH | -
r_2454No2: PI synthase (1-16:0, 2-16:1), ER membrane (No2) | pmet_r_2454 [endoplasmic reticulum membrane] + 0.00061275 prot_G8BSV9 [cytoplasm] -> H+ [endoplasmic reticulum membrane] + CMP [endoplasmic reticulum membrane] + 1-phosphatidyl-1D-myo-inositol (1-16:0, 2-16:1) [endoplasmic reticulum membrane] | several | - | G8BSV9_TETPH | -
arm_r_2455: PI synthase (1-16:1, 2-16:1), ER membrane (arm) | CDP-diacylglycerol (1-16:1, 2-16:1) + myo-inositol -> pmet_r_2455 | endoplasmic reticulum membrane | - | G8BT61_TETPH or G8BSV9_TETPH | -
r_2455No1: PI synthase (1-16:1, 2-16:1), ER membrane (No1) | 0.00061275 prot_G8BT61 [cytoplasm] + pmet_r_2455 [endoplasmic reticulum membrane] -> H+ [endoplasmic reticulum membrane] + CMP [endoplasmic reticulum membrane] + 1-phosphatidyl-1D-myo-inositol (1-16:1, 2-16:1) [endoplasmic reticulum membrane] | several | - | G8BT61_TETPH | -
r_2455No2: PI synthase (1-16:1, 2-16:1), ER membrane (No2) | 0.00061275 prot_G8BSV9 [cytoplasm] + pmet_r_2455 [endoplasmic reticulum membrane] -> H+ [endoplasmic reticulum membrane] + CMP [endoplasmic reticulum membrane] + 1-phosphatidyl-1D-myo-inositol (1-16:1, 2-16:1) [endoplasmic reticulum membrane] | several | - | G8BSV9_TETPH | -
arm_r_2456: PI synthase (1-18:0, 2-16:1), ER membrane (arm) | CDP-diacylglycerol (1-18:0, 2-16:1) + myo-inositol -> pmet_r_2456 | endoplasmic reticulum membrane | - | G8BT61_TETPH or G8BSV9_TETPH | -
r_2456No1: PI synthase (1-18:0, 2-16:1), ER membrane (No1) | 0.00061275 prot_G8BT61 [cytoplasm] + pmet_r_2456 [endoplasmic reticulum membrane] -> H+ [endoplasmic reticulum membrane] + CMP [endoplasmic reticulum membrane] + 1-phosphatidyl-1D-myo-inositol (1-18:0, 2-16:1) [endoplasmic reticulum membrane] | several | - | G8BT61_TETPH | -
r_2456No2: PI synthase (1-18:0, 2-16:1), ER membrane (No2) | 0.00061275 prot_G8BSV9 [cytoplasm] + pmet_r_2456 [endoplasmic reticulum membrane] -> H+ [endoplasmic reticulum membrane] + CMP [endoplasmic reticulum membrane] + 1-phosphatidyl-1D-myo-inositol (1-18:0, 2-16:1) [endoplasmic reticulum membrane] | several | - | G8BSV9_TETPH | -
arm_r_2457: PI synthase (1-18:1, 2-16:1), ER membrane (arm) | CDP-diacylglycerol (1-18:1, 2-16:1) + myo-inositol -> pmet_r_2457 | endoplasmic reticulum membrane | - | G8BT61_TETPH or G8BSV9_TETPH | -
r_2457No1: PI synthase (1-18:1, 2-16:1), ER membrane (No1) | 0.00061275 prot_G8BT61 [cytoplasm] + pmet_r_2457 [endoplasmic reticulum membrane] -> H+ [endoplasmic reticulum membrane] + CMP [endoplasmic reticulum membrane] + 1-phosphatidyl-1D-myo-inositol (1-18:1, 2-16:1) [endoplasmic reticulum membrane] | several | - | G8BT61_TETPH | -
r_2457No2: PI synthase (1-18:1, 2-16:1), ER membrane (No2) | 0.00061275 prot_G8BSV9 [cytoplasm] + pmet_r_2457 [endoplasmic reticulum membrane] -> H+ [endoplasmic reticulum membrane] + CMP [endoplasmic reticulum membrane] + 1-phosphatidyl-1D-myo-inositol (1-18:1, 2-16:1) [endoplasmic reticulum membrane] | several | - | G8BSV9_TETPH | -
arm_r_2458: PI synthase (1-16:0, 2-18:1), ER membrane (arm) | CDP-diacylglycerol (1-16:0, 2-18:1) + myo-inositol -> pmet_r_2458 | endoplasmic reticulum membrane | - | G8BT61_TETPH or G8BSV9_TETPH | -
r_2458No1: PI synthase (1-16:0, 2-18:1), ER membrane (No1) | 0.00061275 prot_G8BT61 [cytoplasm] + pmet_r_2458 [endoplasmic reticulum membrane] -> H+ [endoplasmic reticulum membrane] + CMP [endoplasmic reticulum membrane] + 1-phosphatidyl-1D-myo-inositol (1-16:0, 2-18:1) [endoplasmic reticulum membrane] | several | - | G8BT61_TETPH | -
r_2458No2: PI synthase (1-16:0, 2-18:1), ER membrane (No2) | 0.00061275 prot_G8BSV9 [cytoplasm] + pmet_r_2458 [endoplasmic reticulum membrane] -> H+ [endoplasmic reticulum membrane] + CMP [endoplasmic reticulum membrane] + 1-phosphatidyl-1D-myo-inositol (1-16:0, 2-18:1) [endoplasmic reticulum membrane] | several | - | G8BSV9_TETPH | -
arm_r_2459: PI synthase (1-16:1, 2-18:1), ER membrane (arm) | CDP-diacylglycerol (1-16:1, 2-18:1) + myo-inositol -> pmet_r_2459 | endoplasmic reticulum membrane | - | G8BT61_TETPH or G8BSV9_TETPH | -
r_2459No1: PI synthase (1-16:1, 2-18:1), ER membrane (No1) | 0.00061275 prot_G8BT61 [cytoplasm] + pmet_r_2459 [endoplasmic reticulum membrane] -> H+ [endoplasmic reticulum membrane] + CMP [endoplasmic reticulum membrane] + 1-phosphatidyl-1D-myo-inositol (1-16:1, 2-18:1) [endoplasmic reticulum membrane] | several | - | G8BT61_TETPH | -
r_2459No2: PI synthase (1-16:1, 2-18:1), ER membrane (No2) | 0.00061275 prot_G8BSV9 [cytoplasm] + pmet_r_2459 [endoplasmic reticulum membrane] -> H+ [endoplasmic reticulum membrane] + CMP [endoplasmic reticulum membrane] + 1-phosphatidyl-1D-myo-inositol (1-16:1, 2-18:1) [endoplasmic reticulum membrane] | several | - | G8BSV9_TETPH | -
arm_r_2460: PI synthase (1-18:0, 2-18:1), ER membrane (arm) | CDP-diacylglycerol (1-18:0, 2-18:1) + myo-inositol -> pmet_r_2460 | endoplasmic reticulum membrane | - | G8BT61_TETPH or G8BSV9_TETPH | -
r_2460No1: PI synthase (1-18:0, 2-18:1), ER membrane (No1) | 0.00061275 prot_G8BT61 [cytoplasm] + pmet_r_2460 [endoplasmic reticulum membrane] -> H+ [endoplasmic reticulum membrane] + CMP [endoplasmic reticulum membrane] + 1-phosphatidyl-1D-myo-inositol (1-18:0, 2-18:1) [endoplasmic reticulum membrane] | several | - | G8BT61_TETPH | -
r_2460No2: PI synthase (1-18:0, 2-18:1), ER membrane (No2) | 0.00061275 prot_G8BSV9 [cytoplasm] + pmet_r_2460 [endoplasmic reticulum membrane] -> H+ [endoplasmic reticulum membrane] + CMP [endoplasmic reticulum membrane] + 1-phosphatidyl-1D-myo-inositol (1-18:0, 2-18:1) [endoplasmic reticulum membrane] | several | - | G8BSV9_TETPH | -
arm_r_2461: PI synthase (1-18:1, 2-18:1), ER membrane (arm) | CDP-diacylglycerol (1-18:1, 2-18:1) + myo-inositol -> pmet_r_2461 | endoplasmic reticulum membrane | - | G8BT61_TETPH or G8BSV9_TETPH | -
r_2461No1: PI synthase (1-18:1, 2-18:1), ER membrane (No1) | 0.00061275 prot_G8BT61 [cytoplasm] + pmet_r_2461 [endoplasmic reticulum membrane] -> H+ [endoplasmic reticulum membrane] + CMP [endoplasmic reticulum membrane] + 1-phosphatidyl-1D-myo-inositol (1-18:1, 2-18:1) [endoplasmic reticulum membrane] | several | - | G8BT61_TETPH | -
r_2461No2: PI synthase (1-18:1, 2-18:1), ER membrane (No2) | 0.00061275 prot_G8BSV9 [cytoplasm] + pmet_r_2461 [endoplasmic reticulum membrane] -> H+ [endoplasmic reticulum membrane] + CMP [endoplasmic reticulum membrane] + 1-phosphatidyl-1D-myo-inositol (1-18:1, 2-18:1) [endoplasmic reticulum membrane] | several | - | G8BSV9_TETPH | -
r_2852No1: phosphatidylinositol 3-kinase (1-16:0, 2-16:1), vacuolar membrane (No1) | 1-phosphatidyl-1D-myo-inositol (1-16:0, 2-16:1) [vacuolar membrane] + ATP [vacuolar membrane] + 0.00035088 prot_G8BNG8 [cytoplasm] + 0.00035088 prot_G8BRK8 [cytoplasm] -> H+ [vacuolar membrane] + ADP [vacuolar membrane] + 1-phosphatidyl-1D-myo-inositol 3-phosphate (1-16:0, 2-16:1) [vacuolar membrane] | several | - | G8BNG8_TETPH and G8BRK8_TETPH | -
r_2876: PI 3-P 5-kinase (1-16:0, 2-16:1), vacuolar membrane | ATP + 1-phosphatidyl-1D-myo-inositol 3-phosphate (1-16:0, 2-16:1) -> H+ + ADP + 1-phosphatidyl-1D-myo-inositol 3,5-bisphosphate (1-16:0, 2-16:1) | vacuolar membrane | 2.7.1.150 | G8BN30_TETPH | -
r_2853No1: phosphatidylinositol 3-kinase (1-16:1, 2-16:1), vacuolar membrane (No1) | ATP [vacuolar membrane] + 1-phosphatidyl-1D-myo-inositol (1-16:1, 2-16:1) [vacuolar membrane] + 0.00035088 prot_G8BNG8 [cytoplasm] + 0.00035088 prot_G8BRK8 [cytoplasm] -> H+ [vacuolar membrane] + ADP [vacuolar membrane] + 1-phosphatidyl-1D-myo-inositol 3-phosphate (1-16:1, 2-16:1) [vacuolar membrane] | several | - | G8BNG8_TETPH and G8BRK8_TETPH | -
r_2877: PI 3-P 5-kinase (1-16:1, 2-16:1), vacuolar membrane | ATP + 1-phosphatidyl-1D-myo-inositol 3-phosphate (1-16:1, 2-16:1) -> H+ + ADP + 1-phosphatidyl-1D-myo-inositol 3,5-bisphosphate (1-16:1, 2-16:1) | vacuolar membrane | 2.7.1.150 | G8BN30_TETPH | -
r_2854No1: phosphatidylinositol 3-kinase (1-18:0, 2-16:1), vacuolar membrane (No1) | ATP [vacuolar membrane] + 1-phosphatidyl-1D-myo-inositol (1-18:0, 2-16:1) [vacuolar membrane] + 0.00035088 prot_G8BNG8 [cytoplasm] + 0.00035088 prot_G8BRK8 [cytoplasm] -> H+ [vacuolar membrane] + ADP [vacuolar membrane] + 1-phosphatidyl-1D-myo-inositol 3-phosphate (1-18:0, 2-16:1) [vacuolar membrane] | several | - | G8BNG8_TETPH and G8BRK8_TETPH | -
r_2878: PI 3-P 5-kinase (1-18:0, 2-16:1), vacuolar membrane | ATP + 1-phosphatidyl-1D-myo-inositol 3-phosphate (1-18:0, 2-16:1) -> H+ + ADP + 1-phosphatidyl-1D-myo-inositol 3,5-bisphosphate (1-18:0, 2-16:1) | vacuolar membrane | 2.7.1.150 | G8BN30_TETPH | -
r_2855No1: phosphatidylinositol 3-kinase (1-18:1, 2-16:1), vacuolar membrane (No1) | ATP [vacuolar membrane] + 1-phosphatidyl-1D-myo-inositol (1-18:1, 2-16:1) [vacuolar membrane] + 0.00035088 prot_G8BNG8 [cytoplasm] + 0.00035088 prot_G8BRK8 [cytoplasm] -> H+ [vacuolar membrane] + ADP [vacuolar membrane] + 1-phosphatidyl-1D-myo-inositol 3-phosphate (1-18:1, 2-16:1) [vacuolar membrane] | several | - | G8BNG8_TETPH and G8BRK8_TETPH | -
r_2879: PI 3-P 5-kinase (1-18:1, 2-16:1), vacuolar membrane | ATP + 1-phosphatidyl-1D-myo-inositol 3-phosphate (1-18:1, 2-16:1) -> H+ + ADP + 1-phosphatidyl-1D-myo-inositol 3,5-bisphosphate (1-18:1, 2-16:1) | vacuolar membrane | 2.7.1.150 | G8BN30_TETPH | -
r_2856No1: phosphatidylinositol 3-kinase (1-16:0, 2-18:1), vacuolar membrane (No1) | ATP [vacuolar membrane] + 1-phosphatidyl-1D-myo-inositol (1-16:0, 2-18:1) [vacuolar membrane] + 0.00035088 prot_G8BNG8 [cytoplasm] + 0.00035088 prot_G8BRK8 [cytoplasm] -> H+ [vacuolar membrane] + ADP [vacuolar membrane] + 1-phosphatidyl-1D-myo-inositol 3-phosphate (1-16:0, 2-18:1) [vacuolar membrane] | several | - | G8BNG8_TETPH and G8BRK8_TETPH | -
r_2880: PI 3-P 5-kinase (1-16:0, 2-18:1), vacuolar membrane | ATP + 1-phosphatidyl-1D-myo-inositol 3-phosphate (1-16:0, 2-18:1) -> H+ + ADP + 1-phosphatidyl-1D-myo-inositol 3,5-bisphosphate (1-16:0, 2-18:1) | vacuolar membrane | 2.7.1.150 | G8BN30_TETPH | -
r_2857No1: phosphatidylinositol 3-kinase (1-16:1, 2-18:1), vacuolar membrane (No1) | ATP [vacuolar membrane] + 1-phosphatidyl-1D-myo-inositol (1-16:1, 2-18:1) [vacuolar membrane] + 0.00035088 prot_G8BNG8 [cytoplasm] + 0.00035088 prot_G8BRK8 [cytoplasm] -> H+ [vacuolar membrane] + ADP [vacuolar membrane] + 1-phosphatidyl-1D-myo-inositol 3-phosphate (1-16:1, 2-18:1) [vacuolar membrane] | several | - | G8BNG8_TETPH and G8BRK8_TETPH | -
r_2881: PI 3-P 5-kinase (1-16:1, 2-18:1), vacuolar membrane | ATP + 1-phosphatidyl-1D-myo-inositol 3-phosphate (1-16:1, 2-18:1) -> H+ + ADP + 1-phosphatidyl-1D-myo-inositol 3,5-bisphosphate (1-16:1, 2-18:1) | vacuolar membrane | 2.7.1.150 | G8BN30_TETPH | -
r_2858No1: phosphatidylinositol 3-kinase (1-18:0, 2-18:1), vacuolar membrane (No1) | ATP [vacuolar membrane] + 1-phosphatidyl-1D-myo-inositol (1-18:0, 2-18:1) [vacuolar membrane] + 0.00035088 prot_G8BNG8 [cytoplasm] + 0.00035088 prot_G8BRK8 [cytoplasm] -> H+ [vacuolar membrane] + ADP [vacuolar membrane] + 1-phosphatidyl-1D-myo-inositol 3-phosphate (1-18:0, 2-18:1) [vacuolar membrane] | several | - | G8BNG8_TETPH and G8BRK8_TETPH | -
r_2882: PI 3-P 5-kinase (1-18:0, 2-18:1), vacuolar membrane | ATP + 1-phosphatidyl-1D-myo-inositol 3-phosphate (1-18:0, 2-18:1) -> H+ + ADP + 1-phosphatidyl-1D-myo-inositol 3,5-bisphosphate (1-18:0, 2-18:1) | vacuolar membrane | 2.7.1.150 | G8BN30_TETPH | -
r_2859No1: phosphatidylinositol 3-kinase (1-18:1, 2-18:1), vacuolar membrane (No1) | ATP [vacuolar membrane] + 1-phosphatidyl-1D-myo-inositol (1-18:1, 2-18:1) [vacuolar membrane] + 0.00035088 prot_G8BNG8 [cytoplasm] + 0.00035088 prot_G8BRK8 [cytoplasm] -> H+ [vacuolar membrane] + ADP [vacuolar membrane] + 1-phosphatidyl-1D-myo-inositol 3-phosphate (1-18:1, 2-18:1) [vacuolar membrane] | several | - | G8BNG8_TETPH and G8BRK8_TETPH | -
r_2883: PI 3-P 5-kinase (1-18:1, 2-18:1), vacuolar membrane | ATP + 1-phosphatidyl-1D-myo-inositol 3-phosphate (1-18:1, 2-18:1) -> H+ + ADP + 1-phosphatidyl-1D-myo-inositol 3,5-bisphosphate (1-18:1, 2-18:1) | vacuolar membrane | 2.7.1.150 | G8BN30_TETPH | -
r_3082No1: PI 4,5-P2 phospholipase C (1-16:0, 2-16:1), cytoplasm (No1) | H2O + 1-phosphatidyl-1D-myo-inositol 4,5-bisphosphate (1-16:0, 2-16:1) + 3.2023e-07 prot_G8BYA3 -> H+ + diglyceride (1-16:0, 2-16:1) + 1D-myo-inositol 1,4,5-trisphosphate | cytoplasm | - | G8BYA3_TETPH | -
r_3083No1: PI 4,5-P2 phospholipase C (1-16:1, 2-16:1), cytoplasm (No1) | H2O + 1-phosphatidyl-1D-myo-inositol 4,5-bisphosphate (1-16:1, 2-16:1) + 3.2023e-07 prot_G8BYA3 -> H+ + 1D-myo-inositol 1,4,5-trisphosphate + diglyceride (1-16:1, 2-16:1) | cytoplasm | - | G8BYA3_TETPH | -
r_3084No1: PI 4,5-P2 phospholipase C (1-18:0, 2-16:1), cytoplasm (No1) | H2O + 1-phosphatidyl-1D-myo-inositol 4,5-bisphosphate (1-18:0, 2-16:1) + 3.2023e-07 prot_G8BYA3 -> H+ + 1D-myo-inositol 1,4,5-trisphosphate + diglyceride (1-18:0, 2-16:1) | cytoplasm | - | G8BYA3_TETPH | -
r_3085No1: PI 4,5-P2 phospholipase C (1-18:1, 2-16:1), cytoplasm (No1) | H2O + 1-phosphatidyl-1D-myo-inositol 4,5-bisphosphate (1-18:1, 2-16:1) + 3.2023e-07 prot_G8BYA3 -> H+ + 1D-myo-inositol 1,4,5-trisphosphate + diglyceride (1-18:1, 2-16:1) | cytoplasm | - | G8BYA3_TETPH | -
r_3086No1: PI 4,5-P2 phospholipase C (1-16:0, 2-18:1), cytoplasm (No1) | H2O + 1-phosphatidyl-1D-myo-inositol 4,5-bisphosphate (1-16:0, 2-18:1) + 3.2023e-07 prot_G8BYA3 -> H+ + 1D-myo-inositol 1,4,5-trisphosphate + diglyceride (1-16:0, 2-18:1) | cytoplasm | - | G8BYA3_TETPH | -
r_3087No1: PI 4,5-P2 phospholipase C (1-16:1, 2-18:1), cytoplasm (No1) | H2O + 1-phosphatidyl-1D-myo-inositol 4,5-bisphosphate (1-16:1, 2-18:1) + 3.2023e-07 prot_G8BYA3 -> H+ + 1D-myo-inositol 1,4,5-trisphosphate + diglyceride (1-16:1, 2-18:1) | cytoplasm | - | G8BYA3_TETPH | -
r_3088No1: PI 4,5-P2 phospholipase C (1-18:0, 2-18:1), cytoplasm (No1) | H2O + 1-phosphatidyl-1D-myo-inositol 4,5-bisphosphate (1-18:0, 2-18:1) + 3.2023e-07 prot_G8BYA3 -> H+ + 1D-myo-inositol 1,4,5-trisphosphate + diglyceride (1-18:0, 2-18:1) | cytoplasm | - | G8BYA3_TETPH | -
r_3089No1: PI 4,5-P2 phospholipase C (1-18:1, 2-18:1), cytoplasm (No1) | H2O + 1-phosphatidyl-1D-myo-inositol 4,5-bisphosphate (1-18:1, 2-18:1) + 3.2023e-07 prot_G8BYA3 -> H+ + 1D-myo-inositol 1,4,5-trisphosphate + diglyceride (1-18:1, 2-18:1) | cytoplasm | - | G8BYA3_TETPH | -
r_1054No1: triose-phosphate isomerase (No1) | dihydroxyacetone phosphate + 5.5556e-07 prot_G8C0I1 -> glyceraldehyde 3-phosphate | cytoplasm | - | G8C0I1_TETPH | -
r_1054_REVNo1: triose-phosphate isomerase (reversible) (No1) | glyceraldehyde 3-phosphate + 1.6633e-08 prot_G8C0I1 -> dihydroxyacetone phosphate | cytoplasm | - | G8C0I1_TETPH | -